EMBL GEMs Hirschia maritima DSM 19733, a genome-scale metabolic model of Hirschia maritima DSM 19733: subsystems with one or two reactions
The model file names no subsystems; reactions are grouped by the subsystem or pathway that their identifiers have in BiGG, VMH, KEGG or MetaCyc, so a group may be only a fragment of its pathway.

Aminosugars metabolism
- N-Acetyl-D-glucosamine 6-phosphate ⇌ N-Acetyl-D-glucosamine 1-phosphate in the cytosol. Phosphoacetylglucosamine mutase (EC 5.4.2.3), no gene assigned.

Carbohydrate Metabolism
- (S)-2-Acetolactate + H+ → CO2 + R Acetoin in the cytosol. Acetolactate decarboxylase (EC 4.1.1.5), no gene assigned.

Vitamins & Cofactor Biosynthesis
- Acyl carrier protein + H2O → Apoprotein + H+ + Pantetheine 4'-phosphate in the cytosol. [acyl-carrier-protein] phosphodiesterase (EC 3.1.4.14), encoded by WP_018995683.1.

Nucleotide Metabolism
- AMP + Inorganic triphosphate ⇌ ADP + Diphosphate in the cytosol. Adenylate kinase (Inorganic triphosphate) (EC 2.7.4.3), encoded by WP_018995988.1.
- ATP + Ammonium + UTP → ADP + CTP + 2 H+ + Phosphate in the cytosol. CTP synthase  NH3 (EC 6.3.4.2), encoded by WP_018996925.1.

Coenzymes and prosthetic groups
- 5-amino-1-(5-phospho-D-ribosyl)imidazole + H2O → 4-Amino-5-hydroxymethyl-2-methylpyrimidine + Glycolaldehyde + 0.5 O2 + Phosphate in the cytosol. 4 amino 5 hydroxymethyl 2 methylpyrimidine synthetase, encoded by WP_018995762.1.

Purine metabolism (De novo)
- 5-amino-1-(5-phospho-D-ribosyl)imidazole + ATP + CO2 + H2O → 5-amino-1-(5-phospho-D-ribosyl)imidazole-4-carboxylate + ADP + 2 H+ + Phosphate in the cytosol. Phosphoribosylaminoimidazole carboxylase  ATP dependent, encoded by WP_018997526.1 and WP_018997527.1.

TCA cycle
- NAD+ + Dihydrolipoamide → H+ + NADH + Lipoamide in the cytosol. Pyruvate dehydrogenase (dihydrolipoamide dehydrogenase) reversible (EC 1.8.1.4), encoded by WP_018995794.1 or WP_018996933.1 or WP_018998034.1.
- 2-Oxoglutarate + H+ + Lipoamide ⇌ CO2 + S Succinyldihydrolipoamide in the cytosol. Oxoglutarate dehydrogenase (lipoamide) (EC 1.2.4.2), encoded by WP_033404483.1.

Glycerolipid metabolism
- D-Glyceraldehyde + H+ + NADPH → Glycerol + NADP+ in the cytosol. Alcohol dehydrogenase  glycerol  NADP (EC 1.1.1.72), encoded by WP_026296671.1.
- D-Glyceraldehyde + H2O + NAD+ → (R)-Glycerate + 2 H+ + NADH in the cytosol. D-Glyceraldehyde dehydrogenase (EC 1.2.1.3), encoded by WP_018996325.1.

Redox Metabolism
- Formaldehyde + H2O + NAD+ → Formate + 2 H+ + NADH in the cytosol. Aldehyde dehydrogenase  formaldehyde  NAD (EC 1.2.1.46), encoded by WP_018996325.1.

Glycine, serine and threonine metabolism
- Betaine aldehyde + H2O + NAD+ → Glycine betaine + 2 H+ + NADH in the cytosol. Betaine-aldehyde dehydrogenase (EC 1.2.1.8), encoded by WP_018998381.1.
- Glycine + H+ + Lipoylprotein → CO2 + S Aminomethyldihydrolipoylprotein in the cytosol. Glycine-cleavage complex (EC 1.4.4.2), encoded by WP_018998204.1 and WP_018998205.1.

Alternate Carbon and Nitrogen source, Amines and Polyamines Metabolism
- Betaine aldehyde + H2O + NADP+ → Glycine betaine + 2 H+ + NADPH in the cytosol. Betaine-aldehyde dehydrogenase (EC 1.2.1.8), encoded by WP_018998381.1.
- H2O + Choline sulfate → Choline + H+ + Sulfate in the cytosol. CHOLINE-SULFATASE-RXN (EC 3.1.6.6), encoded by WP_018995547.1.

Aromatic Compounds Degradation, Toluene Pathway
- O2 + Catechol → 2-Hydroxymuconate semialdehyde in the cytosol. Catechol 2 3 dioxygenase (EC 1.13.11.2), encoded by WP_018997006.1.
- H2O + 2-Hydroxymuconate semialdehyde → Formate + 2 H+ + 2-Oxopent-4-enoate in the cytosol. 2 hydroxymuconic semi aldehyde (EC 3.7.1.9), encoded by WP_018997656.1.

Other Amino Acid Metabolism
- Choline + NAD+ → Betaine aldehyde + H+ + NADH in the cytosol. Choline dehydrogenase (EC 1.1.1.1), encoded by WP_018996432.1.

Purine metabolism
- ATP + Deoxyadenosine → ADP + DAMP + H+ in the cytosol. Deoxyadenosine kinase (EC 2.7.1.76), no gene assigned.
- ATP + Deoxyguanosine → ADP + DGMP + H+ in the cytosol. Deoxyguanosine kinase (EC 2.7.1.113, 2.7.1.145, 2.7.1.74), no gene assigned.

Secondary transporters
- 2-Dehydro-3-deoxy-D-gluconate [extracellular space] + H+ [extracellular space] ⇌ 2-Dehydro-3-deoxy-D-gluconate [cytosol] + H+ [cytosol]. 2-dehydro-3-deoxy-D-gluconate transport via proton symport, reversible, no gene assigned.
- H+ [extracellular space] + D-Sorbitol [extracellular space] → H+ [cytosol] + D-Sorbitol [cytosol]. D sorbitol transport in via proton symport, encoded by WP_018995584.1.

UTP/CTP de novo Synthesis
- (S)-Dihydroorotate + Menaquinone 6 ⇌ Orotate + Menaquinol 6 in the cytosol. DHORD3 (EC 1.3.3.1), no gene assigned.

Riboflavin metabolism
- GTP + 3 H2O → Formate + 2 H+ + Diphosphate + 2 5 Diamino 6 hydroxy 4 5 phosphoribosylamino pyrimidine in the cytosol. GTP cyclohydrolase II, encoded by WP_018996696.1.
- H+ + H2O + 2 5 Diamino 6 hydroxy 4 5 phosphoribosylamino pyrimidine → 5-Amino-6-(5'-phosphoribosylamino)uracil + Ammonium in the cytosol. Diaminohydroxyphosphoribosylaminopyrimidine deaminase, encoded by WP_018996694.1 or WP_018997258.1.

Tetrahydrobiopterin
- H+ + NADH + 6,7-Dihydrobiopterin → NAD+ + Tetrahydrobiopterin in the cytosol. 6,7-dihydropteridine reductase (EC 1.5.1.34), no gene assigned.

Cellulose Metabolism
- 124 H2O + Celluose (n=500 repeating units, beta-1,4 glc) → 125 Cellulose (n=4 repeating units) in the extracellular space. Endoglucanase (beta-1,4 glc) (extracellular), encoded by WP_081621178.1.

Respiratory chain
- FADH2 + Menaquinone 6 → FAD + Menaquinol 6 in the cytosol. FADOX, no gene assigned.

Fatty acid synthesis
- 3 H+ + Malonyl-[acyl-carrier protein] + 2 NADPH + Octadecanoyl-ACP (n-C18:0ACP) → Acyl carrier protein + CO2 + H2O + 2 NADP+ + Eicosanoyl-ACP (n-C20:0) in the cytosol. Fatty acid biosynthesis (n-C20:0), no gene assigned.

Methane metabolism
- Formate + NAD+ → CO2 + NADH in the cytosol. Formate dehydrogenase (EC 1.2.1.2), no gene assigned.

Energy Metabolism
- 2 Fe3+ [extracellular space] + Ubiquinol [cytosol] → 2 Fe2+ [extracellular space] + 2 H+ [extracellular space] + Ubiquinone [cytosol]. Quinon:iron(III) oxidoreductase, no gene assigned.

Photosynthesis
- H+ + NADP+ + 2 Reduced ferredoxin ⇌ NADPH + 2 Oxidized ferredoxin in the cytosol. Ferredoxin---NADP+ reductase (EC 1.18.1.2), no gene assigned.

One carbon pool by folate
- 5,6,7,8-Tetrahydrofolate + S Aminomethyldihydrolipoylprotein → 5,10-Methylenetetrahydrofolate + Ammonium + Dihydrolipolprotein in the cytosol. Glycine cleavage complex (EC 2.1.2.10), no gene assigned.

Glyoxylate and dicarboxylate metabolism
- Glycolate + O2 → Glyoxylate + Hydrogen peroxide in the cytosol. Glycolate oxidase (EC 1.1.3.15), encoded by WP_018996787.1.
- Glyoxylate + H2O + NAD+ → 2 H+ + NADH + Oxalate in the cytosol. Glyoxylate oxidase, encoded by WP_018996325.1.

Glutathione metabolism
- Reduced glutathione + H2O → Cys-Gly + L-Glutamate in the cytosol. Glutathione hydralase (periplasmic) (EC 3.4.19, 3.4.19.13), no gene assigned.

Channel-type facilitator
- Potassium [cytosol] + H+ [extracellular space] → H+ [cytosol] + Potassium [extracellular space]. Potassium transport out via proton antiport, encoded by WP_018996545.1 or WP_018996548.1 or WP_018996549.1.

Laminarine Metabolism
- 14 H2O + Laminarin (n=30 repeat units, beta -1,3 glc) → 15 Laminaribiose in the extracellular space. Laminarinase (extracellular), encoded by WP_018997818.1.

Starch and sucrose metabolism
- H2O + Maltose → 2 D-Glucose in the cytosol. Alpha glucosidase (EC 3.2.1.20), encoded by WP_018996213.1 or WP_018997037.1.

Polyprenyl Metabolism
- 2-C-methyl-D-erythritol 2,4-cyclodiphosphate + H+ → 1-hydroxy-2-methyl-2-(E)-butenyl 4-diphosphate + H2O in the cytosol. 2C-methyl-D-erythritol 2,4 cyclodiphosphate dehydratase, encoded by WP_018998281.1.

Inositol phosphate metabolism
- D-Glucose 6-phosphate → 1D-myo-Inositol 1-phosphate in the cytosol. Myo Inositol 1 phosphate synthase (EC 5.5.1.4), no gene assigned.

1 2 Propanediol Catabolism
- CoA + NAD+ + Propanal ⇌ H+ + NADH + Propanoyl-CoA in the cytosol. Methylmalonate-semialdehyde dehydrogenase (propanol) (EC 1.2.1.87), encoded by WP_018996412.1.

Inositol Metabolism
- CoA + Malonate semialdehyde + NAD+ → Acetyl-CoA + CO2 + NADH in the cytosol. Methylmalonate-semialdehyde dehydrogenase (malonic semialdehyde) (EC 1.2.1.27), encoded by WP_018996412.1.

Other
- H+ + Ammonia ⇌ Ammonium in the cytosol. Ammomnium proton dissociation, spontaneous (no gene).

Biomass and maintenance functions
- ATP + H2O → ADP + H+ + Phosphate in the cytosol. Nucleoside-triphosphatase (ATP) (EC 3.6.4.9), encoded by WP_018995646.1 or WP_018997340.1 or WP_018997763.1.
- ATP + H2O → ADP + H+ + Phosphate in the cytosol. ATP maintenance requirement (EC 3.6.1.15, 3.6.1.3, 3.6.1.5), spontaneous (no gene).

Gluconeogenesis
- H+ + Pyruvate + Lipoamide → CO2 + S-Acetyldihydrolipoamide in the cytosol. Pyruvate dehydrogenase (lipoamide) (EC 1.2.4.1), encoded by WP_018996933.1.
- CoA + S-Acetyldihydrolipoamide ⇌ Acetyl-CoA + Dihydrolipoamide in the cytosol. Pyruvate dehydrogenase (dihydrolipoamide) reversible (EC 2.3.1.12), no gene assigned.

Homogentisate Pathway
- O2 + L-Phenylalanine + Tetrahydrobiopterin → H2O + L-Tyrosine + 6,7-Dihydrobiopterin in the cytosol. L-Phenylalanine,tetrahydrobiopterin:oxygen oxidoreductase (4-hydroxylating) Phenylalanine, tyrosine and tryptophan biosynthesis EC:1.14.16.1, encoded by WP_018997008.1.

Respiration
- ATP + Diphosphate → ADP + Inorganic triphosphate in the cytosol. Polyphosphate kinase, encoded by WP_018996054.1 or WP_018996167.1.
- ATP + Phosphate → ADP + Diphosphate in the cytosol. Polyphosphate kinase, encoded by WP_018996054.1.

Putative Transporters
- H+ [extracellular space] + Phenylpropanoate [extracellular space] ⇌ H+ [cytosol] + Phenylpropanoate [cytosol]. 3-phenylpropionate transport via proton symport, reversible, encoded by WP_018997860.1.

Vitamin B6 metabolism
- O2 + Pyridoxine → Hydrogen peroxide + Pyridoxal in the cytosol. Pyridoxine oxidase (EC 1.4.3.5), encoded by WP_018996319.1 or WP_018996520.1.

Oxidoreduction of electron transfer metabolites
- H+ + NADPH + Succinyl-CoA ⇌ CoA + NADP+ + Succinic semialdehyde in the cytosol. Succinyl-coA reductase (NADPH) (EC 1.2.1.76), encoded by WP_018998446.1.

SUCC transport
- ATP [cytosol] + H2O [cytosol] + Succinate [extracellular space] → ADP [cytosol] + H+ [cytosol] + Phosphate [cytosol] + Succinate [cytosol]. Succinate transport via ABC system, encoded by WP_018995455.1.

Lipopolysaccharide biosynthesis
- DTDP-L-rhamnose + NADP+ ⇌ DTDP-4-dehydro-6-deoxy-L-mannose + H+ + NADPH in the cytosol. DTDP-4-dehydrorhamnose reductase (EC 1.1.1.133), no gene assigned.

Cofactor and Prosthetic Group Metabolism
- Hydrogen peroxide + Reduced thioredoxin → 2 H2O + Oxidized thioredoxin in the cytosol. Hydrogen peroxide reductase (thioredoxin) (EC 1.11.1.16), encoded by WP_018995717.1 and WP_018996857.1.

Aminosugar metabolism
- H2O + UDP-N-acetyl-D-glucosamine → N-Acetyl-D-mannosamine + H+ + UDP in the cytosol. UDP-N-acetyl-D-glucosamine 2-epimerase (Hydrolysis) (EC 5.1.3.7), encoded by WP_018998491.1.

Xylan Metabolism
- H2O + Xylan (12 backbone units, 3 glcur side chain) → Xylan (4 backbone units, 1 glcur side chain) + Xylan (8 backbone units, 2 glcur side chain) in the extracellular space. Xylanase (endo-acting) (extracellular), encoded by WP_018997508.1.
- H2O + Xylan (8 backbone units, 2 glcur side chain) → 2 Xylan (4 backbone units, 1 glcur side chain) in the extracellular space. Xylanase (endo-acting) (extracellular), encoded by WP_018997508.1.